AMP biosynthesis via de novo pathway in Aquipseudomonas guryensis

Class: Purine metabolism. Proteins placed by automatic annotation (unreviewed entries).

Sub-pathway: AMP from IMP
Step 1 of 2: adenylosuccinate synthase (EC 6.3.4.4). Genes: purA (H3H45_02340, A0A7W4D8R6)
  IMP + L-aspartate + GTP = N(6)-(1,2-dicarboxyethyl)-AMP + GDP + phosphate + 2 H(+) [RHEA:15753]
Step 2 of 2: adenylosuccinate lyase (EC 4.3.2.2). Genes: purB (H3H45_19805, A0A7W4DF68)
  (2S)-2-[5-amino-1-(5-phospho-beta-D-ribosyl)imidazole-4-carboxamido]succinate = 5-amino-1-(5-phospho-beta-D-ribosyl)imidazole-4-carboxamide + fumarate [RHEA:23920]
  N(6)-(1,2-dicarboxyethyl)-AMP = fumarate + AMP [RHEA:16853]
